Pathway: Sulfur relay system - Streptomyces chengbuensis
KEGG pathway sche04122
Organism: Streptomyces chengbuensis (Prokaryotes > Bacteria > Actinomycetota > Streptomyces)
The steps and any description are KEGG's general ones. This genome's genes are matched to them by orthology.
Class: Genetic Information Processing > Folding, sorting and degradation

Ubiquitin and ubiquitin-like proteins (Ubls) are signalling messengers that control many cellular functions, such as cell proliferation, apoptosis, and DNA repair. It is suggested that Ub-protein modification evolved from prokaryotic sulfurtransfer systems. Molybdenum cofactor (Moco) and thiamin are sulfur-containing cofactors whose biosynthesis includes a key sulfur transfer step that uses unique sulfur carrier proteins, MoaD and ThiS. Ubiquitin, MoaD, and ThiS are all structurally related proteins whose C-termini are activated through adenylation by homologous E1-like enzymes. s2T biosynthesis may share similar chemistry with Moco and thiamin synthesis. In Saccharomyces cerevisiae, Urm1 and Uba4 function as part of a ubl protein conjugation system, though they have sequence homology to bacterial sulfur-transfer enzymes and the ability to function in sulfur transfer.

[Interactions and regulation (reference wiring, genes placed by orthology)]
* QRN89_09015 [iscS]/QRN89_24520 [iscS] activates QRN89_16345 [TST]/QRN89_26140 [TST].
* QRN89_13070 [moaD]/QRN89_15875 [moaD]/QRN89_16360 [moaD] binds moeZ.
* QRN89_13070 [moaD]/QRN89_15875 [moaD]/QRN89_16360 [moaD] activates QRN89_22915 [MOCS2B].
* QRN89_09015 [iscS]/QRN89_24520 [iscS] activates moeZ.

[Genes]
* QRN89_09015: aminotransferase class V-fold PLP-dependent enzyme [K04487; EC 2.8.1.7]
* QRN89_24520: cysteine desulfurase family protein [K04487; EC 2.8.1.7]
* QRN89_16345: sulfurtransferase [K01011; EC 2.8.1.1, 2.8.1.2]
* QRN89_26140: sulfurtransferase [K01011; EC 2.8.1.1, 2.8.1.2]
* mnmA (QRN89_24530): (GenBank) tRNA 2-thiouridine(34) synthase MnmA [K00566; EC 2.8.1.13]
* QRN89_22915: molybdenum cofactor biosynthesis protein MoaE [K03635; EC 2.8.1.12]
* moaA (QRN89_07385): (GenBank) GTP 3',8-cyclase MoaA [K03639; EC 4.1.99.22]
* QRN89_13070: MoaD/ThiS family protein [K03636]
* QRN89_15875: MoaD/ThiS family protein [K03636]
* QRN89_16360: MoaD/ThiS family protein [K03636]
* moeZ (QRN89_22795): (GenBank) adenylyltransferase/sulfurtransferase MoeZ [K21147; EC 2.7.7.80, 2.7.7.-, 2.8.1.11, 2.8.1.-]
* moaC (QRN89_14505): (GenBank) cyclic pyranopterin monophosphate synthase MoaC [K03637; EC 4.6.1.17]
* thiS (QRN89_08800): (GenBank) sulfur carrier protein ThiS [K03154]
* QRN89_13065: cysteine synthase [K21148; EC 2.5.1.113]
* QRN89_13080: M67 family metallopeptidase [K21140; EC 3.13.1.6]
